PpGpp biosynthesis in Thiothrix eikelboomii

Class: Purine metabolism. Proteins placed by automatic annotation (unreviewed entries).

Sub-pathway: ppGpp from GDP
Step 1 of 1: guanosine-3',5'-bis(diphosphate) 3'-diphosphatase (EC 3.1.7.2). Genes: SAMN02745130_00569 (A0A1T4VXU0)
  guanosine 3',5'-bis(diphosphate) + H2O = GDP + diphosphate + H(+) [RHEA:14253]
